Protein homeostasis > ubiquitin-proteasome system > ubiquitin-fold protein conjugation > MUB conjugation
Saccharum spontaneum, MapMan bin assignment (PLAZA 5.0)

Identifier: 19.2.2.5
Parent bin: Protein homeostasis > ubiquitin-proteasome system > ubiquitin-fold protein conjugation
Child terms with annotated genes: Protein homeostasis > ubiquitin-proteasome system > ubiquitin-fold protein conjugation > MUB conjugation > ubiquitin-fold protein (MUB) (13); Protein homeostasis > ubiquitin-proteasome system > ubiquitin-fold protein conjugation > MUB conjugation > conjugation E2 protein (23)

Protein homeostasis > ubiquitin-proteasome system > ubiquitin-fold protein conjugation > MUB conjugation > ubiquitin-fold protein (MUB) (13):
Sspon.01G0012580-1A, Sspon.01G0020340-1A, Sspon.01G0020340-2C, Sspon.01G0050240-1B, Sspon.01G0050240-2C, Sspon.01G0058960-1D, Sspon.04G0003300-1A, Sspon.04G0003300-1P, Sspon.04G0003300-2B, Sspon.04G0003300-2P, Sspon.04G0003300-3P, Sspon.04G0003300-4D, Sspon.04G0003300-4P

Protein homeostasis > ubiquitin-proteasome system > ubiquitin-fold protein conjugation > MUB conjugation > conjugation E2 protein (23):
- Sspon.02G0039310-1B
- Sspon.02G0039310-1P
- Sspon.02G0039310-2C
- Sspon.03G0003870-1A
- Sspon.03G0003870-1P
- Sspon.03G0003870-2C
- Sspon.03G0003870-3D
- Sspon.03G0009940-1A
- Sspon.03G0009940-1T
- Sspon.03G0009940-2B
- Sspon.03G0009940-3C
- Sspon.03G0009940-4D
- Sspon.03G0025580-1B
- Sspon.03G0025580-2C
- Sspon.03G0029700-1B
- Sspon.04G0034510-1C
- Sspon.04G0034510-2D
- Sspon.05G0001400-2D
- Sspon.05G0001400-2P
- Sspon.08G0008230-1A
- Sspon.08G0008230-2B
- Sspon.08G0008230-3C
- Sspon.08G0008230-4D
